Tricarboxylic acid cycle in Paracidovorax valerianellae

Class: Carbohydrate metabolism. Proteins placed by automatic annotation (unreviewed entries).

Sub-pathway: succinate from succinyl-CoA (ligase route)
Step 1 of 1: succinate--CoA ligase (ADP-forming) (EC 6.2.1.5); succinate--CoA ligase (GDP-forming) (EC 6.2.1.4). Genes: sucC (SAMN05192589_104246, A0A1G6RUM6), sucD (SAMN05192589_104247, A0A1G6RVE5)
  succinate + ATP + CoA = succinyl-CoA + ADP + phosphate [RHEA:17661]
  GTP + succinate + CoA = succinyl-CoA + GDP + phosphate [RHEA:22120]

Sub-pathway: fumarate from succinate (eukaryal route)
Step 1 of 1: succinate dehydrogenase (EC 1.3.5.1). Genes: SAMN05192589_11518 (A0A1G7BXZ6)
  a quinone + succinate = fumarate + a quinol [RHEA:40523]

Sub-pathway: (S)-malate from fumarate
Step 1 of 1: fumarate hydratase (EC 4.2.1.2). Genes: fumC (SAMN05192589_10237, A0A1G6L1G5)
  (S)-malate = fumarate + H2O [RHEA:12460]

Sub-pathway: oxaloacetate from (S)-malate (quinone route)
Step 1 of 1: malate dehydrogenase (quinone) (EC 1.1.5.4). Genes: mqo (SAMN05192589_10795, A0A1G6VQM8)
  (S)-malate + a quinone = a quinol + oxaloacetate [RHEA:46012]

Sub-pathway: isocitrate from oxaloacetate
Step 1 of 2: citrate synthase (unknown stereospecificity) (EC 2.3.3.16); citrate (Si)-synthase (EC 2.3.3.1). Genes: SAMN05192589_11521 (A0A1G7BX31)
  oxaloacetate + acetyl-CoA + H2O = citrate + CoA + H(+) [RHEA:16845]
Step 2 of 2: aconitate hydratase (EC 4.2.1.3). Genes: SAMN05192589_10365 (A0A1G6NWV1)
  citrate = D-threo-isocitrate [RHEA:10336]
Step 2 of 2: aconitate hydratase (EC 4.2.1.3); 2-methylisocitrate dehydratase (EC 4.2.1.99). Genes: SAMN05192589_11510 (A0A1G7BVQ8)
  citrate = D-threo-isocitrate [RHEA:10336]
  (2S,3R)-3-hydroxybutane-1,2,3-tricarboxylate = 2-methyl-cis-aconitate + H2O [RHEA:17941]

Not placed at a step:
Other members. Genes: SAMN05192589_101252 (A0A1G6IWR9), SAMN05192589_110111 (A0A1G6YNP2), SAMN05192589_11517 (A0A1G7BWN2)
